# Styrene degradation - Serratia ureilytica
KEGG pathway suri00643
Organism: Serratia ureilytica (Prokaryotes > Bacteria > Enterobacteria > Serratia)
Derived from the reference map by orthology, which does not show that the pathway is active here.
Class: Metabolism > Xenobiotics biodegradation and metabolism

[Reactions]
4-Maleylacetoacetate <=> 4-Fumarylacetoacetate (R03181, EC 5.2.1.2). Catalysed by maleylacetoacetate isomerase: maiA (J0X03_07235).
Phenylacetaldehyde => Phenylacetic acid. Phenylacetaldehyde + NAD+ + H2O <=> Phenylacetic acid + NADH + H+ (R02536, EC 1.2.1.39). Catalysed by phenylacetaldehyde dehydrogenase: J0X03_19215.
